A KEGG organism pathway
Organism: Corynebacterium freneyi (Prokaryotes > Bacteria > Actinomycetota > Corynebacterium)
Derived from the reference map by orthology, which does not show that the pathway is active here.

[Reactions]
L-Tyrosine <=> 3-(4-Hydroxyphenyl)pyruvate. L-Tyrosine + 2-Oxoglutarate <=> 3-(4-Hydroxyphenyl)pyruvate + L-Glutamate (R00734, EC 2.6.1.9). Catalysed by histidinol-phosphate aminotransferase: I6L56_03715, cobC (I6L56_04455), I6L56_08990.
Prephenate => 3-(4-Hydroxyphenyl)pyruvate. Prephenate + NAD+ <=> 3-(4-Hydroxyphenyl)pyruvate + CO2 + NADH + H+ (R01728, EC 1.3.1.12). Catalysed by prephenate dehydrogenase: I6L56_09040.

This pathway is Novobiocin biosynthesis - Corynebacterium freneyi.
KEGG pathway cfy00401
Class: Metabolism > Biosynthesis of other secondary metabolites
